Carbohydrate-active enzymes of one genome, by CAZy family (locus or protein name [GenBank protein]).
Glycoside Hydrolases (GH) in 50 proteins; GlycosylTransferases (GT) in 41 proteins; Carbohydrate Esterases (CE) in 6 proteins; Carbohydrate-Binding Modules (CBM) in 8 proteins

GH1
  RG25_21765 [APJ64783.1]
  RG25_17455 [APJ63452.1]
  RG25_05435 [APJ61245.1]
  RG25_22930 [APJ64794.1]
GH2
  RG25_20785 (EbgA) [APJ64080.1]
  RG25_05155 [APJ61192.1]
  RG25_12145 (LacZ) [APJ62477.1]
GH3
  RG25_07740 [APJ61674.1]
  RG25_02220 [APJ60665.1]
GH4
  RG25_17665 (fragment) [APJ63492.1]
  RG25_04535 [APJ61077.1]
  RG25_15370 [APJ63081.1]
GH8
  RG25_18515 [APJ63654.1]
GH13
  RG25_14715 [APJ62958.1]
  RG25_03485 [APJ60887.1]
  RG25_06755 [APJ61492.1]
  RG25_18285 (MalS) [APJ63612.1]
GH23
  RG25_00185 [APJ60281.1]
  RG25_13965 [APJ62816.1]
  RG25_21420 (MltC) [APJ64200.1]
  RG25_07390 (EmtA) [APJ61608.1]
GH23+CBM50+CBM50
  RG25_12835 (MltD) [APJ62605.1]
GH24
  RG25_09920 [APJ62072.1]
  RG25_23375 [APJ64557.1]
  RG25_06415 [APJ61431.1]
  RG25_09210 [APJ61944.1]
GH25
  RG25_02385 [APJ60696.1]
GH31
  RG25_17820 [APJ63521.1]
GH32
  RG25_01140 [APJ60457.1]
GH37
  RG25_07370 (TreA) [APJ61605.1]
  RG25_18580 (TreF) [APJ63665.1]
GH38
  RG25_10305 [APJ62139.1]
GH63
  RG25_20765 [APJ64076.1]
GH65
  RG25_06720 [APJ61485.1]
GH73
  RG25_18290 [APJ63613.1]
  RG25_07870 (FlgJ) [APJ61699.1]
GH77
  RG25_19125 (MalQ) [APJ63769.1]
GH102
  RG25_22395 (MltA) [APJ64376.1]
GH103
  RG25_23005 [APJ64491.1]
GH104
  RG25_02555 [APJ60729.1]
GH127
  RG25_18205 [APJ63596.1]
GH186
  RG25_08035 (MdoG) [APJ61731.1]
  RG25_06040 (MdoD) [APJ61358.1]
GHnc
  RG25_22060 (fragment) [APJ64315.1]
  type IV secretion complex protein (plasmid) (Virb1) [BBJ35874.1]
  RG25_07790 [APJ61684.1]
GT2
  RG25_01620 [APJ60549.1]
  RG25_17980 [APJ63553.1]
  RG25_18505 (BcsA) [APJ63652.1]
  RG25_12065 [APJ62463.1]
  RG25_03055 [APJ64625.1]
  RG25_08175 [APJ61753.1]
  RG25_02950 [APJ60793.1]
  RG25_08030 [APJ64672.1]
  RG25_18015 [APJ63560.1]
  RG25_02930 [APJ60789.1]
GT4
  RG25_17950 [APJ63547.1]
  RG25_03005 [APJ60804.1]
  RG25_02975 [APJ60798.1]
  RG25_03035 [APJ60810.1]
  RG25_03050 [APJ60813.1]
GT5
  RG25_19050 (GlgA) [APJ63754.1]
GT8
  RG25_17965 [APJ63550.1]
  RG25_17960 [APJ63549.1]
  RG25_17975 [APJ63552.1]
GT9
  RG25_17945 [APJ63546.1]
  RG25_17990 [APJ63555.1]
  RG25_17995 [APJ63556.1]
GT19
  RG25_12990 (LpxB) [APJ62631.1]
GT20
  RG25_03645 [APJ60915.1]
GT26
  RG25_17075 [APJ63384.1]
GT28
  RG25_13450 (MurG) [APJ62719.1]
GT30
  RG25_17940 [APJ63545.1]
GT35
  RG25_19120 [APJ63768.1]
  RG25_19055 [APJ63755.1]
GT51
  RG25_00380 [APJ60318.1]
  RG25_13145 (MrcB) [APJ62662.1]
  RG25_19240 (MrcA) [APJ63790.1]
  RG25_20100 (MtgA) [APJ63952.1]
GT56
  RG25_17085 [APJ63386.1]
GT83
  RG25_01605 (ArnT) [APJ60546.1]
GT119
  RG25_10785 [APJ62221.1]
  RG25_13455 [APJ62720.1]
GT120
  RG25_17080 [APJ63385.1]
GT121
  RG25_17985 [APJ63554.1]
GT125
  RG25_03045 [APJ60812.1]
GTnc
  RG25_02940 [APJ60791.1]
CE4+GH153
  RG25_08170 (PgaB) [APJ61752.1]
CE8
  RG25_10085 [APJ62103.1]
CE9
  RG25_20470 [APJ64021.1]
  RG25_10590 (NagA) [APJ62189.1]
CE11
  RG25_13420 (LpxC) [APJ62713.1]
CEnc
  RG25_14450 [APJ62907.1]
CBM34+GH13
  RG25_11875 [APJ62428.1]
CBM48+GH13
  RG25_19040 [APJ63752.1]
  RG25_19035 [APJ63751.1]
CBM50
  RG25_23185 [APJ64522.1]
  RG25_21950 [APJ64299.1]
  RG25_22765 (NlpD) [APJ64447.1]
  RG25_03900 [APJ60960.1]

Together, these records describe Escherichia coli C2.